A KEGG organism pathway
Organism: Halobaculum roseum (Prokaryotes > Archaea > Methanobacteriota > Halobaculum)
Genes are placed on KEGG's reference pathway by orthology. The organism may not use every step.

Reactions:
L-Tyrosine <=> 3-(4-Hydroxyphenyl)pyruvate. L-Tyrosine + 2-Oxoglutarate <=> 3-(4-Hydroxyphenyl)pyruvate + L-Glutamate (R00734, EC 2.6.1.1, 2.6.1.9). Catalysed by aspartate aminotransferase: K6T36_04345, K6T36_05915, K6T36_10920; histidinol-phosphate aminotransferase: hisC (K6T36_02980).
Prephenate => 3-(4-Hydroxyphenyl)pyruvate. Prephenate + NAD+ <=> 3-(4-Hydroxyphenyl)pyruvate + CO2 + NADH + H+ (R01728, EC 1.3.1.12). Catalysed by prephenate dehydrogenase: K6T36_02870.

Name of this pathway: Novobiocin biosynthesis - Halobaculum roseum
KEGG pathway hre00401
Class: Metabolism > Biosynthesis of other secondary metabolites
